Organism: Brassica rapa ssp. Pekinensis
Source: ChinesecabbageCyc enzyme list, placed on PMN pathways by enzyme name (computationally predicted pathway/genome database)

Steps:
1. campesterol => campest-4-en-3β-ol (EC 5.3.3.1)
   no enzyme is linked to this step in the database
2. campest-4-en-3β-ol + NAD+ => campest-4-en-3-one + NADH + H+ (EC 1.1.1.357)
   no enzyme is linked to this step in the database
3. H+ + campest-4-en-3-one + NADPH => (5α)-campestan-3-one + NADP+ (EC 1.3.1)
   no enzyme is linked to this step in the database
4. (5α)-campestan-3-one + a reduced two electron carrier => campestanol + an oxidized electron carrier (EC 1.1)
   no enzyme is linked to this step in the database
5. H+ + campestanol + dioxygen + NADPH => 6-deoxocathasterone + H2O + NADP+ (EC 1.14.13)
   enzyme: campestanol hydroxylase, encoded by BRAA09G043590.3.5C, BRAA10G024750.3.5C, BRAA01G023120.3.5C, BRAA02G005460.3.5C
6. 6-deoxocathasterone + dioxygen + a reduced two electron carrier => 6-deoxoteasterone + H2O + an oxidized electron carrier (EC 1.14.99)
   enzyme: 6-deoxocathasterone hydroxylase, encoded by BRAA10G028510.3.5C, BRAA02G001830.3.5C, BRAA03G002270.3.5C
7. 6-deoxoteasterone + an oxidized electron carrier => 3-dehydro-6-deoxoteasterone + a reduced two electron carrier (EC 1.1)
   no enzyme is linked to this step in the database
8. 3-dehydro-6-deoxoteasterone + a reduced two electron carrier => 6-deoxotyphasterol + an oxidized electron carrier (EC 1.1)
   no enzyme is linked to this step in the database
9. 6-deoxotyphasterol + dioxygen + a reduced [NADPH-hemoprotein reductase] => 6-deoxocastasterone + H2O + an oxidized [NADPH-hemoprotein reductase] (EC 1.14.14)
   enzyme: 6-deoxotyphasterol C-23 hydroxylase, encoded by BRAA03G061190.3.5C, BRAA05G034300.3.5C, BRAA01G002330.3.5C, BRAA01G039110.3.5C
10. 6-deoxocastasterone + dioxygen + NADPH + H+ => 6α-hydroxy-castasterone + H2O + NADP+ (EC 1.14.13)
   no enzyme is linked to this step in the database
11. 6α-hydroxy-castasterone + NADP+ => castasterone + NADPH + H+ (EC 1.1.1)
   enzyme: castasterone synthase, encoded by BRAA09G004100.3.5C, BRAA04G015820.3.5C, BRAA06G037550.3.5C, BRAA02G040670.3.5C
12. 6-deoxotyphasterol + dioxygen + NADPH + H+ => 6-hydroxytyphasterol + H2O + NADP+ (EC 1.14.13)
   no enzyme is linked to this step in the database
   follows step 8
13. 6-hydroxytyphasterol + NADP+ => typhasterol + NADPH + H+ (EC 1.1.1)
   no enzyme is linked to this step in the database
14. 3-dehydro-6-deoxoteasterone + dioxygen + NADPH + H+ => 3-dehydro-6-hydroxyteasterone + H2O + NADP+ (EC 1.14.13)
   no enzyme is linked to this step in the database
   follows step 7
15. 3-dehydro-6-hydroxyteasterone + NADP+ => 3-dehydroteasterone + NADPH + H+ (EC 1.1.1)
   no enzyme is linked to this step in the database
16. 6-deoxoteasterone + dioxygen + NADPH + H+ => 6-hydroxyteasterone + H2O + NADP+ (EC 1.14.13)
   no enzyme is linked to this step in the database
   follows step 6
17. 6-hydroxyteasterone + NADP+ => teasterone + NADPH + H+ (EC 1.1.1)
   no enzyme is linked to this step in the database
18. campestanol + dioxygen + a reduced two electron carrier => (6α)-hydroxycampestanol + H2O + an oxidized electron carrier (EC 1.14.99)
   no enzyme is linked to this step in the database
   follows step 4
19. (6α)-hydroxycampestanol + an oxidized electron carrier => 6-oxocampestanol + a reduced two electron carrier
   no enzyme is linked to this step in the database
20. H+ + 6-oxocampestanol + dioxygen + NADPH => cathasterone + H2O + NADP+ (EC 1.14.13)
   enzyme: 6-oxocampestanol hydroxylase, encoded by BRAA09G043590.3.5C, BRAA10G024750.3.5C, BRAA01G023120.3.5C, BRAA02G005460.3.5C
21. cathasterone + dioxygen + a reduced two electron carrier => teasterone + H2O + an oxidized electron carrier (EC 1.14.99)
   enzyme: cathasterone hydroxylase, encoded by BRAA10G028510.3.5C, BRAA02G001830.3.5C, BRAA03G002270.3.5C
22. teasterone + an oxidized electron carrier => 3-dehydroteasterone + a reduced two electron carrier
   no enzyme is linked to this step in the database
   follows step 17
23. 3-dehydroteasterone + a reduced two electron carrier => typhasterol + an oxidized electron carrier
   no enzyme is linked to this step in the database
   follows step 15
24. typhasterol + dioxygen + a reduced two electron carrier => castasterone + H2O + an oxidized electron carrier (EC 1.14.99)
   enzyme: typhasterol C-23 hydroxylase, encoded by BRAA03G061190.3.5C, BRAA05G034300.3.5C, BRAA01G002330.3.5C, BRAA01G039110.3.5C
   follows step 13
25. H+ + castasterone + NADPH + dioxygen => brassinolide + NADP+ + H2O (EC 1.14.13)
   enzyme: brassinolide synthase, encoded by BRAA09G004100.3.5C, BRAA06G037550.3.5C, BRAA02G040670.3.5C
   follows step 11

Genes (15): BRAA09G043590.3.5C, BRAA10G024750.3.5C, BRAA01G023120.3.5C, BRAA02G005460.3.5C, BRAA10G028510.3.5C, BRAA02G001830.3.5C, BRAA03G002270.3.5C, BRAA03G061190.3.5C, BRAA05G034300.3.5C, BRAA01G002330.3.5C, BRAA01G039110.3.5C, BRAA09G004100.3.5C, BRAA04G015820.3.5C, BRAA06G037550.3.5C, BRAA02G040670.3.5C

This is the pathway brassinosteroid biosynthesis I

Identifier: PWY-699
Synonyms: brassinosteroid biosynthesis - early and late C-6 oxidation pathways
Pathway class: Brassinosteroid Biosynthesis
Evidence in the reference record: experimental
References: PMID 11746219, 10982435, 11268216, 9865154, 14502988, 17138693

Summary (from the reference record of this pathway):
Brassinosteroids are steroidal hormones that regulate the growth and development of plants. Brassinosteroids are C27, C28 and C29 steroids depending on their C-24 alkyl substituents. More than 50 free, naturally occurring brassinosteroids have been identified in plants, of which brassinolide (BL) is the most biologically active C28, and together with its C28 congeners, is distributed widely in the plant kingdom [PMID 15012241]. The biosynthesis pathway of brassinolide was initially elucidated using cultured Catharanthus roseus cells. Extensive metabolic studies suggested parallel-branched brassinolide pathways, namely the early and late C-6 oxidation pathways [PMID 14502988]. It has proposed that the late C-6 oxidation pathway plays a predominant role in the light, whereas the early C-6 oxidation pathway is dominant in the dark [PMID 10982435]. Recent studies suggest that there is a crosstalk between these parallel pathways, implying that they are not totally autonomous. The operation of an early C-22 oxidation branch of the brassinosteroid biosynthetic pathway has also been demonstrated (see brassinosteroid biosynthesis II) [PMID 12376657]. Thus, brassinosteroid biosynthesis pathways are highly networked. The identification of Arabidopsis mutants defective in enzymes of the various branches of the brassinosteroids biosynthesis pathway has been instrumental in the elucidation of the many steps of the biosynthesis of those compounds. Those mutants often display a dwarf phenotype. Although the current evidence indicates that both the early and late C-6 oxidation pathways are common in the plant kingdom, as seen in plants such as rice, pea and zinnia [PMID 11161013, 12223591, 12445121], it appears that in tomato and tobacco the late C-6 oxidation pathway is predominant as endogenous brassinosteroids of these species comprise only members of this branch [PMID 11551544, 10631252, 9990098]. A putative brassinosteroid receptor has been described: BRI1 [PMID 11268216]. Although many of the genes encoding brassinosteroid biosynthetic enzymes have been cloned using brassinosteroid biosynthetic mutants, with the exception of the enzymes encoded by DWF4 and DET2, few have been expressed and purified.
